MapMan bin: Phytohormone action > salicylic acid > perception and signal transduction > receptor protein (NPR3/4)
Species: Petunia axillaris
Database: MapMan bin assignment (PLAZA 5.0)
Identifier: 11.8.2.1
Parent bin: Phytohormone action > salicylic acid > perception and signal transduction

Genes assigned to this bin (3):
- Peaxi162Scf00359g01115
- Peaxi162Scf00956g00312
- Peaxi162Scf00956g00313
